A KEGG organism pathway
Organism: Desulfurivibrio alkaliphilus (Prokaryotes > Bacteria > Thermodesulfobacteriota > Desulfurivibrio)
Derived from the reference map by orthology, which does not show that the pathway is active here.

[Reaction sequence 1]
1. alpha-D-Glucose => alpha-D-Glucose 6-phosphate. ATP + alpha-D-Glucose <=> ADP + alpha-D-Glucose 6-phosphate (R01786, EC 2.7.1.2). Catalysed by glucokinase: DaAHT2_0980.
2. alpha-D-Glucose 6-phosphate <=> D-Fructose 6-phosphate (R13199, EC 5.3.1.9). Catalysed by glucose-6-phosphate isomerase: DaAHT2_0007.
3. D-Fructose 6-phosphate => D-Fructose 1,6-bisphosphate. ATP + D-Fructose 6-phosphate <=> ADP + D-Fructose 1,6-bisphosphate (R00756, EC 2.7.1.11). Catalysed by ATP-dependent phosphofructokinase / diphosphate-dependent phosphofructokinase: DaAHT2_1265.
4. D-Fructose 1,6-bisphosphate <=> Glycerone phosphate + D-Glyceraldehyde 3-phosphate (R01068, EC 4.1.2.13). Catalysed by fructose-bisphosphate aldolase, class II: DaAHT2_0687.
5. Glycerone phosphate <=> D-Glyceraldehyde 3-phosphate. D-Glyceraldehyde 3-phosphate <=> Glycerone phosphate (R01015, EC 5.3.1.1). Catalysed by triosephosphate isomerase (TIM): DaAHT2_0037.
6. D-Glyceraldehyde 3-phosphate <=> 3-Phospho-D-glyceroyl phosphate. D-Glyceraldehyde 3-phosphate + Orthophosphate + NAD+ <=> 3-Phospho-D-glyceroyl phosphate + NADH + H+ (R01061, EC 1.2.1.12). Catalysed by glyceraldehyde 3-phosphate dehydrogenase (phosphorylating): DaAHT2_2095, DaAHT2_0034.
7. 3-Phospho-D-glyceroyl phosphate <=> 3-Phospho-D-glycerate. ATP + 3-Phospho-D-glycerate <=> ADP + 3-Phospho-D-glyceroyl phosphate (R01512, EC 2.7.2.3). Catalysed by phosphoglycerate kinase: DaAHT2_0036.
8. 3-Phospho-D-glycerate <=> 2-Phospho-D-glycerate. 2-Phospho-D-glycerate <=> 3-Phospho-D-glycerate (R01518, EC 5.4.2.12). Catalysed by 2,3-bisphosphoglycerate-independent phosphoglycerate mutase: DaAHT2_0641; 2,3-bisphosphoglycerate-independent phosphoglycerate mutase: DaAHT2_2657, DaAHT2_0884.
9. 2-Phospho-D-glycerate <=> Phosphoenolpyruvate. 2-Phospho-D-glycerate <=> Phosphoenolpyruvate + H2O (R00658, EC 4.2.1.11). Catalysed by enolase 1/2/3: DaAHT2_0863.
10. Phosphoenolpyruvate => Pyruvate. ATP + Pyruvate <=> ADP + Phosphoenolpyruvate (R00200, EC 2.7.1.40). Catalysed by pyruvate kinase: DaAHT2_1250.

[Further reactions]
* D-Fructose 1,6-bisphosphate => D-Fructose 6-phosphate. D-Fructose 1,6-bisphosphate + H2O <=> D-Fructose 6-phosphate + Orthophosphate (R00762, EC 3.1.3.11). Catalysed by fructose-1,6-bisphosphatase I: DaAHT2_0468.
* Pyruvate <=> Acetyl-CoA. 2 Reduced ferredoxin + Acetyl-CoA + CO2 + 2 H+ <=> 2 Oxidized ferredoxin + Pyruvate + CoA (R01196, EC 1.2.7.1, 1.2.7.11). Catalysed by 2-oxoglutarate/2-oxoacid ferredoxin oxidoreductase subunit alpha: DaAHT2_0202; 2-oxoglutarate/2-oxoacid ferredoxin oxidoreductase subunit beta: DaAHT2_0201; pyruvate-ferredoxin/flavodoxin oxidoreductase: DaAHT2_0906.
* beta-D-Glucose => beta-D-Glucose 6-phosphate. ATP + beta-D-Glucose <=> ADP + beta-D-Glucose 6-phosphate (R01600, EC 2.7.1.2). Catalysed by glucokinase: DaAHT2_0980.
* alpha-D-Glucose 6-phosphate <=> beta-D-Glucose 6-phosphate (R02739, EC 5.3.1.9). Catalysed by glucose-6-phosphate isomerase: DaAHT2_0007.
* alpha-D-Glucose 6-phosphate <=> beta-D-Fructose 6-phosphate (R02740, EC 5.3.1.9). Catalysed by glucose-6-phosphate isomerase: DaAHT2_0007.
* D-Fructose 6-phosphate <=> D-Fructose 1,6-bisphosphate. Diphosphate + D-Fructose 6-phosphate <=> Orthophosphate + D-Fructose 1,6-bisphosphate (R00764, EC 2.7.1.90). Catalysed by ATP-dependent phosphofructokinase / diphosphate-dependent phosphofructokinase: DaAHT2_1265.
* D-Glyceraldehyde 3-phosphate => 3-Phospho-D-glycerate. D-Glyceraldehyde 3-phosphate + NADP+ + H2O <=> 3-Phospho-D-glycerate + NADPH + H+ (R01058, EC 1.2.1.9). Catalysed by glyceraldehyde-3-phosphate dehydrogenase (NADP+): DaAHT2_0553.
* Pyruvate <=> Phosphoenolpyruvate. ATP + Pyruvate + H2O <=> AMP + Phosphoenolpyruvate + Orthophosphate (R00199, EC 2.7.9.2). Catalysed by pyruvate, water dikinase: DaAHT2_0891, DaAHT2_2512, DaAHT2_0125.
* Pyruvate <=> Phosphoenolpyruvate. ATP + Pyruvate + Orthophosphate <=> AMP + Phosphoenolpyruvate + Diphosphate (R00206, EC 2.7.9.1). Catalysed by pyruvate, orthophosphate dikinase: DaAHT2_2096.
* Acetyl-CoA => Acetate. ATP + Acetate + CoA <=> ADP + Acetyl-CoA + Orthophosphate (R00229, EC 6.2.1.13). Catalysed by acetate---CoA ligase (ADP-forming): DaAHT2_1111.
* Acetate => Acetyl-CoA. ATP + Acetate + CoA <=> AMP + Diphosphate + Acetyl-CoA (R00235, EC 6.2.1.1). Catalysed by acetyl-CoA synthetase: DaAHT2_2198.

This pathway is Glycolysis / Gluconeogenesis - Desulfurivibrio alkaliphilus.
KEGG pathway dak00010
Class: Metabolism > Carbohydrate metabolism

[Modules complete in this genome]
* Glycolysis, core module involving three-carbon compounds (M00002)
* Glycolysis (Embden-Meyerhof pathway), glucose => pyruvate (M00001)
* Pyruvate oxidation, pyruvate => acetyl-CoA (M00307)
